Regulon: Csa04g009260 targets
Species: Camelina sativa
Database: PlantRegMap
Method: promoter motif matches that lie in conserved elements or pass the FunTFBS conservation filter

Targets with a functional binding site (FunTFBS) (58):
Csa06g032880, Csa04g028480, Csa17g027000, Csa05g029690, Csa07g059110, Csa12g015970, Csa06g023710, Csa13g043260, Csa13g012010, Csa11g022750, Csa16g049670, Csa06g038140, Csa20g072240, Csa03g015880, Csa19g003310, Csa11g004250, Csa07g055130, Csa19g018360, Csa04g043530, Csa02g071660, Csa09g069610, Csa13g003750, Csa02g021720, Csa20g032250, Csa20g026090,
Csa20g030360, Csa14g015040, Csa09g019900, Csa02g037950, Csa08g037280, Csa04g022240, Csa03g029260, Csa15g017100, Csa11g004720, Csa03g055100, Csa09g090290, Csa08g012380, Csa09g069840, Csa20g018440, Csa15g074170, Csa16g037700, Csa03g006160, Csa03g015890, Csa04g011160, Csa13g015680, Csa07g027890, Csa09g040870, Csa07g011340, Csa01g015300, Csa18g040030,
Csa10g003790, Csa02g005340, Csa10g012060, Csa15g001100, Csa17g034620, Csa08g060800, Csa09g078400, Csa04g051920
